# RNA processing > organelle machinery > pre-mRNA splicing > plastidial RNA splicing > group-II intron splicing > CRS2-CAF splicing factor complexes > component CAF

Organism: Olea europaea
Source: MapMan bin assignment (PLAZA 5.0)

Genes assigned to this bin (1):
- Oeu053754.1

Identifier: 16.11.4.1.1.9.2
Parent bin: RNA processing > organelle machinery > pre-mRNA splicing > plastidial RNA splicing > group-II intron splicing > CRS2-CAF splicing factor complexes
